Malonyl-CoA biosynthesis in Pseudomonas syringae

Class: Lipid metabolism. Proteins placed by automatic annotation (unreviewed entries).

Sub-pathway: malonyl-CoA from acetyl-CoA
Step 1 of 1: biotin carboxylase (EC 6.3.4.14). Genes: IV01_22690 (A0A085V922)
  N(6)-biotinyl-L-lysyl-[protein] + hydrogencarbonate + ATP = N(6)-carboxybiotinyl-L-lysyl-[protein] + ADP + phosphate + H(+) [RHEA:13501]
Step 1 of 1: acetyl-CoA carboxytransferase (EC 2.1.3.15). Genes: accA (IV01_21170, A0A085VC21), accD (IV01_11055, A0A085VJW6)
  N(6)-carboxybiotinyl-L-lysyl-[protein] + acetyl-CoA = N(6)-biotinyl-L-lysyl-[protein] + malonyl-CoA [RHEA:54728]
